A KEGG organism pathway
Organism: Corynebacterium lactis (Prokaryotes > Bacteria > Actinomycetota > Corynebacterium)
Derived from the reference map by orthology, which does not show that the pathway is active here.

[Reactions]
* L-Tyrosine => L-Tyrosyl-tRNA(Tyr). ATP + L-Tyrosine + tRNA(Tyr) <=> AMP + Diphosphate + L-Tyrosyl-tRNA(Tyr) (R02918, EC 6.1.1.1). Catalysed by tyrosyl-tRNA synthetase: CLAC_07000.
* L-Alanine => L-Alanyl-tRNA. ATP + L-Alanine + tRNA(Ala) <=> AMP + Diphosphate + L-Alanyl-tRNA (R03038, EC 6.1.1.7). Catalysed by alanyl-tRNA synthetase: CLAC_05965.
* L-Arginine => L-Arginyl-tRNA(Arg). ATP + L-Arginine + tRNA(Arg) <=> AMP + Diphosphate + L-Arginyl-tRNA(Arg) (R03646, EC 6.1.1.19). Catalysed by arginyl-tRNA synthetase: CLAC_04510.
* L-Asparaginyl-tRNA(Asn) => L-Aspartyl-tRNA(Asn). L-Asparaginyl-tRNA(Asn) + L-Glutamate + Orthophosphate + ADP <=> L-Aspartyl-tRNA(Asn) + L-Glutamine + ATP + H2O (R04212, EC 6.3.5.6). Catalysed by aspartyl-tRNA(Asn)/glutamyl-tRNA(Gln) amidotransferase subunit A: CLAC_04725; aspartyl-tRNA(Asn)/glutamyl-tRNA(Gln) amidotransferase subunit B: CLAC_04760; aspartyl-tRNA(Asn)/glutamyl-tRNA(Gln) amidotransferase subunit C: CLAC_04720.
* L-Cysteine => L-Cysteinyl-tRNA(Cys). ATP + L-Cysteine + tRNA(Cys) <=> AMP + Diphosphate + L-Cysteinyl-tRNA(Cys) (R03650, EC 6.1.1.16). Catalysed by cysteinyl-tRNA synthetase: CLAC_10670.
* Glutaminyl-tRNA => L-Glutamyl-tRNA(Gln). Glutaminyl-tRNA + L-Glutamate + Orthophosphate + ADP <=> L-Glutamyl-tRNA(Gln) + L-Glutamine + ATP + H2O (R03905, EC 6.3.5.7). Catalysed by aspartyl-tRNA(Asn)/glutamyl-tRNA(Gln) amidotransferase subunit A: CLAC_04725; aspartyl-tRNA(Asn)/glutamyl-tRNA(Gln) amidotransferase subunit B: CLAC_04760; aspartyl-tRNA(Asn)/glutamyl-tRNA(Gln) amidotransferase subunit C: CLAC_04720.
* Glycine => Glycyl-tRNA(Gly). ATP + Glycine + tRNA(Gly) <=> AMP + Diphosphate + Glycyl-tRNA(Gly) (R03654, EC 6.1.1.14). Catalysed by glycyl-tRNA synthetase: CLAC_08500.
* L-Histidine => L-Histidyl-tRNA(His). ATP + L-Histidine + tRNA(His) <=> AMP + Diphosphate + L-Histidyl-tRNA(His) (R03655, EC 6.1.1.21). Catalysed by histidyl-tRNA synthetase: CLAC_05935.
* L-Isoleucine => L-Isoleucyl-tRNA(Ile). ATP + L-Isoleucine + tRNA(Ile) <=> AMP + Diphosphate + L-Isoleucyl-tRNA(Ile) (R03656, EC 6.1.1.5). Catalysed by isoleucyl-tRNA synthetase: ileS (CLAC_07820).
* L-Leucine => L-Leucyl-tRNA. ATP + L-Leucine + tRNA(Leu) <=> AMP + Diphosphate + L-Leucyl-tRNA (R03657, EC 6.1.1.4). Catalysed by leucyl-tRNA synthetase: CLAC_12255.
* L-Lysine => L-Lysyl-tRNA. ATP + L-Lysine + tRNA(Lys) <=> AMP + Diphosphate + L-Lysyl-tRNA (R03658, EC 6.1.1.6). Catalysed by lysyl-tRNA synthetase, class II: CLAC_10785, lysS (CLAC_00265).
* L-Methionine => L-Methionyl-tRNA. ATP + L-Methionine + tRNA(Met) <=> AMP + Diphosphate + L-Methionyl-tRNA (R03659, EC 6.1.1.10). Catalysed by methionyl-tRNA synthetase: CLAC_09410.
* L-Methionyl-tRNA + 10-Formyltetrahydrofolate <=> Tetrahydrofolate + N-Formylmethionyl-tRNA (R03940, EC 2.1.2.9). Catalysed by methionyl-tRNA formyltransferase: CLAC_06090.
* L-Phenylalanine => L-Phenylalanyl-tRNA(Phe). ATP + L-Phenylalanine + tRNA(Phe) <=> AMP + Diphosphate + L-Phenylalanyl-tRNA(Phe) (R03660, EC 6.1.1.20). Catalysed by phenylalanyl-tRNA synthetase alpha chain: CLAC_07065; phenylalanyl-tRNA synthetase beta chain: CLAC_07060.
* L-Proline => L-Prolyl-tRNA(Pro). ATP + L-Proline + tRNA(Pro) <=> AMP + Diphosphate + L-Prolyl-tRNA(Pro) (R03661, EC 6.1.1.15). Catalysed by prolyl-tRNA synthetase: CLAC_05305.
* L-Serine => L-Seryl-tRNA(Ser). ATP + L-Serine + tRNA(Ser) <=> AMP + Diphosphate + L-Seryl-tRNA(Ser) (R03662, EC 6.1.1.11). Catalysed by seryl-tRNA synthetase: CLAC_11990.
* L-Threonine => L-Threonyl-tRNA(Thr). ATP + L-Threonine + tRNA(Thr) <=> AMP + Diphosphate + L-Threonyl-tRNA(Thr) (R03663, EC 6.1.1.3). Catalysed by threonyl-tRNA synthetase: thrS (CLAC_05830).
* L-Tryptophan => L-Tryptophanyl-tRNA(Trp). ATP + L-Tryptophan + tRNA(Trp) <=> AMP + Diphosphate + L-Tryptophanyl-tRNA(Trp) (R03664, EC 6.1.1.2). Catalysed by tryptophanyl-tRNA synthetase: CLAC_02480.
* L-Valine => L-Valyl-tRNA(Val). ATP + L-Valine + tRNA(Val) <=> AMP + Diphosphate + L-Valyl-tRNA(Val) (R03665, EC 6.1.1.9). Catalysed by valyl-tRNA synthetase: CLAC_03655.
* L-Aspartate => L-Aspartyl-tRNA(Asp). tRNA(Asp) + L-Aspartate + ATP <=> L-Aspartyl-tRNA(Asp) + Diphosphate + AMP (R05577, EC 6.1.1.12). Catalysed by aspartyl-tRNA synthetase: aspS (CLAC_05950).
* L-Glutamate => L-Glutamyl-tRNA(Glu). tRNA(Glu) + L-Glutamate + ATP <=> L-Glutamyl-tRNA(Glu) + Diphosphate + AMP (R05578, EC 6.1.1.17). Catalysed by glutamyl-tRNA synthetase: CLAC_00700, CLAC_04880.
* L-Serine => L-Seryl-tRNA(Sec). ATP + L-Serine + tRNA(Sec) <=> AMP + Diphosphate + L-Seryl-tRNA(Sec) (R08218, EC 6.1.1.11). Catalysed by seryl-tRNA synthetase: CLAC_11990.

[Other genes on the map]
* CLAC_00045: tRNA-Ala [K14218]
* CLAC_03020: tRNA-Ala [K14218]
* CLAC_02905: tRNA-Ala [K14218]
* CLAC_09635: tRNA-Arg [K14219]
* CLAC_04475: tRNA-Arg [K14219]
* CLAC_00610: tRNA-Arg [K14219]
* CLAC_00635: tRNA-Arg [K14219]
* CLAC_03525: tRNA-Arg [K14219]
* CLAC_08445: tRNA-Asn [K14220]
* CLAC_10175: tRNA-Asp [K14221]
* CLAC_10185: tRNA-Asp [K14221]
* CLAC_05800: tRNA-Cys [K14222]
* CLAC_04885: tRNA-Gln [K14223]
* CLAC_04895: tRNA-Gln [K14223]
* CLAC_09000: tRNA-Gln [K14223]
* CLAC_04890: tRNA-Glu [K14224]
* CLAC_04900: tRNA-Glu [K14224]
* CLAC_04925: tRNA-Glu [K14224]
* CLAC_10190: tRNA-Glu [K14224]
* CLAC_03615: tRNA-Gly [K14225]
* CLAC_05780: tRNA-Gly [K14225]
* CLAC_05805: tRNA-Gly [K14225]
* CLAC_05790: tRNA-Gly [K14225]
* CLAC_11545: tRNA-Gly [K14225]
* CLAC_03245: tRNA-His [K14226]
* CLAC_00040: tRNA-Ile [K14227]
* CLAC_03160: tRNA-Leu [K14228]
* CLAC_00115: tRNA-Leu [K14228]
* CLAC_08955: tRNA-Leu [K14228]
* CLAC_07230: tRNA-Leu [K14228]
* CLAC_06390: tRNA-Leu [K14228]
* CLAC_03205: tRNA-Lys [K14229]
* CLAC_10205: tRNA-Lys [K14229]
* CLAC_08360: tRNA-Met [K14230]
* CLAC_01795: tRNA-Met [K14230]
* CLAC_09330: tRNA-Met [K14230]
* CLAC_10170: tRNA-Phe [K14231]
* CLAC_06760: tRNA-Pro [K14232]
* CLAC_03620: tRNA-Pro [K14232]
* CLAC_00970: tRNA-Pro [K14232]
* CLAC_00670: tRNA-Ser [K14233]
* CLAC_00575: tRNA-Ser [K14233]
* CLAC_00605: tRNA-Ser [K14233]
* CLAC_00750: tRNA-Ser [K14233]
* CLAC_01790: tRNA-Thr [K14234]
* CLAC_01140: tRNA-Thr [K14234]
* CLAC_10620: tRNA-Thr [K14234]
* CLAC_01800: tRNA-Trp [K14235]
* CLAC_01705: tRNA-Tyr [K14236]
* CLAC_05785: tRNA-Val [K14237]
* CLAC_05795: tRNA-Val [K14237]
* CLAC_08320: tRNA-Val [K14237]
* CLAC_05810: tRNA-Val [K14237]

The pathway described above: Aminoacyl-tRNA biosynthesis - Corynebacterium lactis
KEGG pathway clw00970
Class: Genetic Information Processing > Translation
